Organism: Aerolutibacter ruishenii. Proteins placed by automatic annotation (unreviewed entries).

Sub-pathway: L-glutamate from L-proline
Step 2 of 2: L-glutamate gamma-semialdehyde dehydrogenase (EC 1.2.1.88); proline dehydrogenase (EC 1.5.5.2). Genes: IP93_02797 (A0A562LGT2)
  L-glutamate 5-semialdehyde + NAD(+) + H2O = L-glutamate + NADH + 2 H(+) [RHEA:30235]
  L-proline + a quinone = (S)-1-pyrroline-5-carboxylate + a quinol + H(+) [RHEA:23784]

Pathway: L-proline degradation into L-glutamate (amino-acid degradation) in Aerolutibacter ruishenii.
